Plant reproduction > gametogenesis
Solanum tuberosum, MapMan bin assignment (Mercator4 v7, UniTato)

Identifier: 28.1
Parent bin: Plant reproduction
Child terms with annotated genes: Plant reproduction > gametogenesis > male gametophyt (62); Plant reproduction > gametogenesis > female gametophyt (26)

Plant reproduction > gametogenesis > male gametophyt (62):
- Soltu.DM.01G007040
- Soltu.DM.01G009950
- Soltu.DM.01G025430
- Soltu.DM.01G031190
- Soltu.DM.01G031230
- Soltu.DM.01G032190
- Soltu.DM.01G033870
- Soltu.DM.01G050650
- Soltu.DM.02G005410
- Soltu.DM.02G008170
- Soltu.DM.02G019350
- Soltu.DM.02G031030
- Soltu.DM.03G004670
- Soltu.DM.03G008820
- Soltu.DM.03G010470
- Soltu.DM.03G010870
- Soltu.DM.03G011580
- Soltu.DM.03G017010
- Soltu.DM.03G017120
- Soltu.DM.03G020130
- Soltu.DM.03G027270
- Soltu.DM.03G033470
- Soltu.DM.03G036540
- Soltu.DM.04G004070
- Soltu.DM.04G004690
- Soltu.DM.04G026510
- Soltu.DM.05G003100
- Soltu.DM.05G008840
- Soltu.DM.05G019580
- Soltu.DM.05G021450
- Soltu.DM.05G021470
- Soltu.DM.05G026160
- Soltu.DM.06G013020
- Soltu.DM.06G017600
- Soltu.DM.06G027510
- Soltu.DM.07G013680
- Soltu.DM.08G012940
- Soltu.DM.08G028040
- Soltu.DM.08G029340
- Soltu.DM.08G029510
- Soltu.DM.08G030170
- Soltu.DM.09G000680
- Soltu.DM.09G001920
- Soltu.DM.09G008070
- Soltu.DM.09G010570
- Soltu.DM.09G010580
- Soltu.DM.09G027870
- Soltu.DM.09G031640
- Soltu.DM.10G000020
- Soltu.DM.10G000860
- Soltu.DM.10G005380
- Soltu.DM.10G006170
- Soltu.DM.10G009220
- Soltu.DM.10G022830
- Soltu.DM.11G000270
- Soltu.DM.11G004630
- Soltu.DM.11G006550
- Soltu.DM.11G015070
- Soltu.DM.11G015080
- Soltu.DM.12G003150
- Soltu.DM.12G011740
- Sotub11g005600

Plant reproduction > gametogenesis > female gametophyt (26):
Soltu.DM.01G048600, Soltu.DM.03G022310, Soltu.DM.11G017450, Soltu.DM.03G030130, Soltu.DM.06G032140, Soltu.DM.05G013100, Soltu.DM.01G027970, Soltu.DM.06G026660, Soltu.DM.05G019270, Soltu.DM.05G011760, Soltu.DM.09G012150, Soltu.DM.10G005310, Sotub07g012390, Soltu.DM.05G027240, Soltu.DM.09G006810, Soltu.DM.04G023080, Soltu.DM.12G007320, Soltu.DM.03G026770, Soltu.DM.11G017460, Soltu.DM.03G029090, Soltu.DM.12G011240, Soltu.DM.05G013090, Soltu.DM.01G043790, Soltu.DM.11G024360, Soltu.DM.12G025500,
Soltu.DM.01G035430
